# Neisseria gonorrhoeae FDAARGOS_207

Carbohydrate-active enzymes of this genome, by CAZy family (locus or protein name [GenBank protein]).
Taxonomy ID: 485
Lineage: cellular organisms; Bacteria; Pseudomonadati; Pseudomonadota; Betaproteobacteria; Neisseriales; Neisseriaceae; Neisseria
Glycoside Hydrolases (GH) in 11 proteins; GlycosylTransferases (GT) in 23 proteins; Carbohydrate Esterases (CE) in 1 proteins; Carbohydrate-Binding Modules (CBM) in 3 proteins

GH3 (1): A6J46_12110 [ARC04313.1]
GH23 (2): A6J46_09670 [ARC03927.1]; A6J46_00340 [ARC02466.1]
GH23+CBM50+CBM50 (1): A6J46_06980 [ARC03504.1]
GH65 (2): A6J46_04705 (fragment) [ARC03139.1]; A6J46_04710 (fragment) [ARC03140.1]
GH102 (1): A6J46_00855 [ARC02542.1]
GH103 (1): A6J46_07070 [ARC03521.1]
GH104 (1): A6J46_08135 [ARC03691.1]
GHnc (2): A6J46_08030 [ARC03671.1]; A6J46_02930 [ARC02864.1]
GT2 (3): A6J46_06000 [ARC03355.1]; A6J46_00215 [ARC02444.1]; A6J46_11715 [AVH83017.1]
GT4 (7): A6J46_10450 (fragment) [ARC04035.1]; A6J46_12385 [ARC04356.1]; A6J46_02730 [ARC02829.1]; A6J46_10455 (fragment) [ARC04036.1]; A6J46_05995 [ARC03354.1]; A6J46_12380 [AVH82992.1]; A6J46_00705 [AVH83001.1]
GT8 (2): A6J46_00225 (fragment) [ARC02445.1]; A6J46_00220 [ARC04432.2]
GT9 (2): A6J46_01645 [ARC02672.1]; A6J46_09420 [ARC03891.1]
GT19 (1): A6J46_02595 [ARC02816.1]
GT25 (2): A6J46_00230 [ARC02446.1]; A6J46_00210 [ARC02443.1]
GT28 (1): A6J46_04935 [ARC03178.1]
GT30 (1): A6J46_01750 [ARC02690.1]
GT51 (2): A6J46_12300 [ARC04342.1]; A6J46_04490 [ARC03100.1]
GT52 (1): A6J46_09905 [ARC03955.1]
GT119 (1): A6J46_04930 [ARC03177.1]
CE11 (1): A6J46_00765 [ARC02528.1]
CBM50 (2): A6J46_09800 [ARC03942.1]; A6J46_02020 [ARC02727.1]